One subsystem of EMBL GEMs Hymenobacter mucosus DSM 28041, a genome-scale metabolic model of Hymenobacter mucosus DSM 28041: 19 reactions and 11 genes.
The model file names no subsystems; reactions are grouped by the subsystem or pathway that their identifiers have in BiGG, VMH, KEGG or MetaCyc, so a group may be only a fragment of its pathway.

1. Homoserine O trans acetylase, EC 2.3.1.31
   Acetyl-CoA + L-Homoserine <=> CoA + O Acetyl L homoserine  (cytosol)
   Genes: WP_089334377.1 or WP_089334378.1

2. O acetylhomoserine  thiol  lyase, EC 2.5.1.49
   Hydrogen sulfide + O Acetyl L homoserine => Acetate + H+ + L-Homocysteine  (cytosol)
   Genes: WP_045688724.1 or WP_089334378.1

3. Adenosylhomocysteinase, EC 3.3.1.1
   S-Adenosyl-L-homocysteine + H2O <=> Adenosine + L-Homocysteine  (cytosol)
   Genes: WP_089332090.1

4. Cystathionine beta synthase, EC 4.2.1.22
   L-Homocysteine + L-Serine => L-Cystathionine + H2O  (cytosol)
   Genes: WP_055562284.1

5. Cystathionine g lyase, EC 4.4.1.1
   L-Cystathionine + H2O => 2-Oxobutanoate + L-Cysteine + Ammonium  (cytosol)
   Genes: WP_045688724.1

6. Metb1, EC 2.5.1.48
   L-Cysteine + O Acetyl L homoserine => Acetate + L-Cystathionine + H+  (cytosol)
   Genes: WP_045688724.1

7. Cystathionine b-lyase, EC 4.4.1.8
   L-Cystathionine + H2O => L-Homocysteine + Ammonium + Pyruvate  (cytosol)
   Genes: WP_089333005.1

8. Methionine synthase, EC 2.1.1.13
   5-Methyltetrahydrofolate + L-Homocysteine => H+ + L-Methionine + 5,6,7,8-Tetrahydrofolate  (cytosol)
   Genes: WP_089332313.1

9. Methionine adenosyltransferase, EC 2.5.1.6
   ATP + H2O + L-Methionine => S-Adenosyl-L-methionine + Phosphate + Diphosphate  (cytosol)
   Genes: WP_045689689.1

10. Cytosine 5 methyltransferase, EC 2.1.1.37
   S-Adenosyl-L-methionine + Cytosine <=> S-Adenosyl-L-homocysteine + H+ + 5-Methylcytosine  (cytosol)

11. Methionine oxidation (spontaneous)
   Hydrogen peroxide + L-Methionine => H2O + L-Methionine Sulfoxide  (cytosol)
   Genes: none (spontaneous)

12. L-methionine-S-oxide reductase, EC 1.8.4.14
   L-Methionine Sulfoxide + Reduced thioredoxin => H2O + L-Methionine + Oxidized thioredoxin  (cytosol)
   Genes: WP_089331418.1

13. Methionine oxidation 2 (spontaneous)
   Hydrogen peroxide + L-Methionine => H2O + L-methionine-R-sulfoxide  (cytosol)
   Genes: none (spontaneous)

14. L-methionine-R-sulfoxide reductase, EC 1.8.4.14
   L-methionine-R-sulfoxide + Reduced thioredoxin => H2O + L-Methionine + Oxidized thioredoxin  (cytosol)
   Genes: WP_045688337.1 or (WP_044003005.1 and WP_045688337.1)

15. METS, EC 2.1.1.13
   5-Methyltetrahydrofolate + L-Homocysteine => L-Methionine + 5,6,7,8-Tetrahydrofolate  (cytosol)
   Genes: WP_089332313.1

16. O-succinylhomoserine lyase (L-cysteine), EC 2.5.1.48
   L-Cysteine + O-Succinyl-L-homoserine => L-Cystathionine + H+ + Succinate  (cytosol)
   Genes: WP_045688724.1

17. Homoserine O-succinyltransferase, EC 2.3.1.46
   L-Homoserine + Succinyl-CoA => CoA + O-Succinyl-L-homoserine  (cytosol)

18. O-succinylhomoserine lyase (H2S), EC 2.5.1.48
   Hydrogen sulfide + O-Succinyl-L-homoserine => H+ + L-Homocysteine + Succinate  (cytosol)
   Genes: WP_045688724.1 or WP_089334378.1

19. O succinylhomoserine lyase  elimination   reversible, EC 4.2.99.9
   H2O + O-Succinyl-L-homoserine => 2-Oxobutanoate + H+ + Ammonium + Succinate  (cytosol)
   Genes: WP_045688724.1

Subsystem: Methionine Metabolism